# Pantothenate and CoA biosynthesis - Moraxella haemolytica
KEGG pathway mhac00770
Organism: Moraxella haemolytica (Prokaryotes > Bacteria > other Gammaproteobacteria > Moraxella)
Projected from a reference pathway through KEGG orthologs, so not all of it need apply to this organism.
Class: Metabolism > Metabolism of cofactors and vitamins

Coenzyme A biosynthesis, pantothenate => CoA (module M00120, complete in this genome)
1) Pantothenate => D-4'-Phosphopantothenate. ATP + Pantothenate <=> ADP + D-4'-Phosphopantothenate (R03018, EC 2.7.1.33). Catalysed by type III pantothenate kinase: LU276_07790.
2) D-4'-Phosphopantothenate => (R)-4'-Phosphopantothenoyl-L-cysteine. CTP + D-4'-Phosphopantothenate + L-Cysteine <=> CMP + Diphosphate + (R)-4'-Phosphopantothenoyl-L-cysteine (R04231, EC 6.3.2.5). Catalysed by phosphopantothenoylcysteine decarboxylase / phosphopantothenate---cysteine ligase: coaBC (LU276_02385).
3) (R)-4'-Phosphopantothenoyl-L-cysteine => Pantetheine 4'-phosphate. (R)-4'-Phosphopantothenoyl-L-cysteine <=> Pantetheine 4'-phosphate + CO2 (R03269, EC 4.1.1.36). Catalysed by phosphopantothenoylcysteine decarboxylase / phosphopantothenate---cysteine ligase: coaBC.
4) Pantetheine 4'-phosphate <=> Dephospho-CoA. ATP + Pantetheine 4'-phosphate <=> Diphosphate + Dephospho-CoA (R03035, EC 2.7.7.3). Catalysed by pantetheine-phosphate adenylyltransferase: coaD (LU276_00550).
5) Dephospho-CoA => CoA. ATP + Dephospho-CoA <=> ADP + CoA (R00130, EC 2.7.1.24). Catalysed by dephospho-CoA kinase: coaE (LU276_09010).

Pantothenate biosynthesis, valine/L-aspartate => pantothenate (module M00119, partly present)
1) L-Valine <=> 3-Methyl-2-oxobutanoic acid. L-Valine + 2-Oxoglutarate <=> 3-Methyl-2-oxobutanoic acid + L-Glutamate (R01214, EC 2.6.1.42). Catalysed by branched-chain amino acid aminotransferase: LU276_05350.
2) 3-Methyl-2-oxobutanoic acid => 2-Dehydropantoate. 5,10-Methylenetetrahydrofolate + 3-Methyl-2-oxobutanoic acid + H2O <=> Tetrahydrofolate + 2-Dehydropantoate (R01226, EC 2.1.2.11). Catalysed by 3-methyl-2-oxobutanoate hydroxymethyltransferase: panB (LU276_09425).
3) 2-Dehydropantoate <=> (R)-Pantoate. Reaction R02472. No gene is listed for this step.
4) New starting compound: L-Aspartate => beta-Alanine. Reaction R00489. No gene is listed for this step.
5) (R)-Pantoate + beta-Alanine => Pantothenate. ATP + (R)-Pantoate + beta-Alanine <=> AMP + Diphosphate + Pantothenate (R02473, EC 6.3.2.1). Catalysed by pantoate--beta-alanine ligase: panC (LU276_09420).

Further reactions
  Pantetheine 4'-phosphate <=> Dephospho-CoA. Dephospho-CoA + H2O <=> Pantetheine 4'-phosphate + AMP (R03036, EC 3.6.1.9). Catalysed by nucleoside triphosphate diphosphatase: mazG (LU276_09445).
  CoA + Apo-[acyl-carrier protein] => Acyl-carrier protein + Adenosine 3',5'-bisphosphate. CoA + Apo-[acyl-carrier protein] <=> Adenosine 3',5'-bisphosphate + Acyl-carrier protein (R01625, EC 2.7.8.-). Catalysed by 4'-phosphopantetheinyl transferase: LU276_03365.
  Pyruvate => (S)-2-Acetolactate. (S)-2-Acetolactate + CO2 <=> 2 Pyruvate (R00226, EC 2.2.1.6). Catalysed by acetolactate synthase I/II/III large subunit: LU276_01015; acetolactate synthase I/III small subunit: ilvN (LU276_01020).
  (S)-2-Acetolactate => (R)-2,3-Dihydroxy-3-methylbutanoate. (R)-2,3-Dihydroxy-3-methylbutanoate + NADP+ <=> (S)-2-Acetolactate + NADPH + H+ (R04439, EC 1.1.1.86). Catalysed by ketol-acid reductoisomerase: ilvC (LU276_01025).
  (R)-2,3-Dihydroxy-3-methylbutanoate => 3-Methyl-2-oxobutanoic acid. (R)-2,3-Dihydroxy-3-methylbutanoate <=> 3-Methyl-2-oxobutanoic acid + H2O (R04441, EC 4.2.1.9). Catalysed by dihydroxy-acid dehydratase: ilvD (LU276_03325).
  Pantetheine => Pantetheine 4'-phosphate. ATP + Pantetheine <=> ADP + Pantetheine 4'-phosphate (R02971, EC 2.7.1.33). Catalysed by type III pantothenate kinase: LU276_07790.
  N-((R)-Pantothenoyl)-L-cysteine => (R)-4'-Phosphopantothenoyl-L-cysteine. ATP + N-((R)-Pantothenoyl)-L-cysteine <=> ADP + (R)-4'-Phosphopantothenoyl-L-cysteine (R04391, EC 2.7.1.33). Catalysed by type III pantothenate kinase: LU276_07790.

Modules complete in this genome
  Valine/isoleucine biosynthesis, pyruvate => valine / 2-oxobutanoate => isoleucine (M00019)
  Coenzyme A biosynthesis, pantothenate => CoA (M00120)
